Glycerophospholipid metabolism - Thermotoga maritima MSB8
KEGG pathway tma00564
Organism: Thermotoga maritima MSB8 (Prokaryotes > Bacteria > Thermotogota > Thermotoga)
Derived from the reference map by orthology, which does not show that the pathway is active here.
Class: Metabolism > Lipid metabolism

[Reactions]
- Phosphatidate => CDP-diacylglycerol. CTP + Phosphatidate <=> Diphosphate + CDP-diacylglycerol (R01799, EC 2.7.7.41). Catalysed by phosphatidate cytidylyltransferase: TM1397.
- 1,2-Diacyl-sn-glycerol => Phosphatidate. ATP + 1,2-Diacyl-sn-glycerol <=> ADP + Phosphatidate (R02240, EC 2.7.1.107). Catalysed by diacylglycerol kinase (ATP): TM0407.
- sn-Glycero-3-phosphocholine => sn-Glycerol 3-phosphate + Choline. sn-Glycero-3-phosphocholine + H2O <=> Choline + sn-Glycerol 3-phosphate (R01030, EC 3.1.4.46). Catalysed by glycerophosphoryl diester phosphodiesterase: TM1621.
- 1-Acyl-sn-glycerol 3-phosphate => Phosphatidate. Phosphatidate + CoA <=> 1-Acyl-sn-glycerol 3-phosphate + Acyl-CoA (R02241, EC 2.3.1.51). Catalysed by 1-acyl-sn-glycerol-3-phosphate acyltransferase: TM1693.
- Glycerone phosphate => sn-Glycerol 1-phosphate. sn-Glycerol 1-phosphate + NAD+ <=> Glycerone phosphate + NADH + H+ (R05679, EC 1.1.1.261). Catalysed by glycerol-1-phosphate dehydrogenase [NAD(P)+]: TM0285.
- Glycerone phosphate => sn-Glycerol 1-phosphate. sn-Glycerol 1-phosphate + NADP+ <=> Glycerone phosphate + NADPH + H+ (R05680, EC 1.1.1.261). Catalysed by glycerol-1-phosphate dehydrogenase [NAD(P)+]: TM0285.
- sn-Glycerol 3-phosphate <=> Glycerone phosphate. sn-Glycerol 3-phosphate + FAD <=> Glycerone phosphate + FADH2 (R00848, EC 1.1.5.3). Catalysed by glycerol-3-phosphate dehydrogenase: TM1432.
- sn-Glycerol 3-phosphate => 1-Acyl-sn-glycerol 3-phosphate. Acyl phosphate + sn-Glycerol 3-phosphate <=> 1-Acyl-sn-glycerol 3-phosphate + Orthophosphate (R12241, EC 2.3.1.275). Catalysed by acyl phosphate:glycerol-3-phosphate acyltransferase: TM1283, TM1447.
- sn-Glycero-3-phosphoethanolamine => Ethanolamine + sn-Glycerol 3-phosphate. sn-Glycero-3-phosphoethanolamine + H2O <=> Ethanolamine + sn-Glycerol 3-phosphate (R01470, EC 3.1.4.46). Catalysed by glycerophosphoryl diester phosphodiesterase: TM1621.
- CDP-diacylglycerol => Phosphatidylglycerophosphate. CDP-diacylglycerol + sn-Glycerol 3-phosphate <=> CMP + Phosphatidylglycerophosphate (R01801, EC 2.7.8.5). Catalysed by CDP-diacylglycerol---glycerol-3-phosphate 3-phosphatidyltransferase: TM1861.
- Phosphatidylglycerophosphate => Phosphatidylglycerol. Phosphatidylglycerophosphate + H2O <=> Phosphatidylglycerol + Orthophosphate (R02029, EC 3.1.3.27). Catalysed by phosphatidylglycerophosphatase: TM0171.
